Organism: Streptomyces subrutilus. Proteins placed by automatic annotation (unreviewed entries).

Sub-pathway: (4-hydroxyphenyl)pyruvate from prephenate (NAD(+) route)
Step 1 of 1: prephenate dehydrogenase (EC 1.3.1.12). Genes: BGK67_08350 (A0A1E5PP80), CP968_25810 (A0A5P2UUS4)
  prephenate + NAD(+) = 3-(4-hydroxyphenyl)pyruvate + CO2 + NADH [RHEA:13869]

Pathway: L-tyrosine biosynthesis (amino-acid biosynthesis) in Streptomyces subrutilus.
